Purine nucleoside salvage in Nocardia fluminea

Class: Purine metabolism. Proteins placed by automatic annotation (unreviewed entries).

Member: purine-nucleoside phosphorylase (EC 2.4.2.1). Genes: ATK86_2023 (A0A2N3V7R5)
  a purine 2'-deoxy-D-ribonucleoside + phosphate = a purine nucleobase + 2-deoxy-alpha-D-ribose 1-phosphate [RHEA:36431]
